A KEGG organism pathway
Organism: Janthinobacterium aestuarii (Prokaryotes > Bacteria > Betaproteobacteria > Janthinobacterium)
Derived from the reference map by orthology, which does not show that the pathway is active here.
Only part of this genome's gene assignments is listed here.

[Reaction sequence 1 (genes listed for only part of it)]
1) Phenylacetic acid => Phenylacetyl-CoA. ATP + Phenylacetic acid + CoA <=> AMP + Diphosphate + Phenylacetyl-CoA (R02539, EC 6.2.1.30). Catalysed by phenylacetate-CoA ligase: paaK (OPV09_26345).
2) Phenylacetyl-CoA => 2-(1,2-Epoxy-1,2-dihydrophenyl)acetyl-CoA. Phenylacetyl-CoA + Oxygen + NADPH + H+ <=> 2-(1,2-Epoxy-1,2-dihydrophenyl)acetyl-CoA + H2O + NADP+ (R09838, EC 1.14.13.149). Catalysed by ring-1,2-phenylacetyl-CoA epoxidase subunit PaaA: paaA (OPV09_26385); ring-1,2-phenylacetyl-CoA epoxidase subunit PaaB: paaB (OPV09_26380); ring-1,2-phenylacetyl-CoA epoxidase subunit PaaC: paaC (OPV09_26375); ring-1,2-phenylacetyl-CoA epoxidase subunit PaaD: paaD (OPV09_26370); ring-1,2-phenylacetyl-CoA epoxidase subunit PaaE: paaE (OPV09_26365).
3) 2-(1,2-Epoxy-1,2-dihydrophenyl)acetyl-CoA <=> 2-Oxepin-2(3H)-ylideneacetyl-CoA (R09837, EC 5.3.3.18). Catalysed by 2-(1,2-epoxy-1,2-dihydrophenyl)acetyl-CoA isomerase: paaG (OPV09_26360).
4) 2-Oxepin-2(3H)-ylideneacetyl-CoA => 3-Oxo-5,6-dehydrosuberyl-CoA semialdehyde. 2-Oxepin-2(3H)-ylideneacetyl-CoA + H2O <=> 3-Oxo-5,6-dehydrosuberyl-CoA semialdehyde (R09836, EC 3.3.2.12). Catalysed by oxepin-CoA hydrolase / 3-oxo-5,6-dehydrosuberyl-CoA semialdehyde dehydrogenase: paaZ (OPV09_26305).
5) 3-Oxo-5,6-dehydrosuberyl-CoA semialdehyde => 3-Oxo-5,6-dehydrosuberyl-CoA. 3-Oxo-5,6-dehydrosuberyl-CoA semialdehyde + NADP+ + H2O <=> 3-Oxo-5,6-dehydrosuberyl-CoA + NADPH + H+ (R09820, EC 1.2.1.91). Catalysed by oxepin-CoA hydrolase / 3-oxo-5,6-dehydrosuberyl-CoA semialdehyde dehydrogenase: paaZ.
6) 3-Oxo-5,6-dehydrosuberyl-CoA => 5-Carboxy-2-pentenoyl-CoA. 3-Oxo-5,6-dehydrosuberyl-CoA + CoA <=> 5-Carboxy-2-pentenoyl-CoA + Acetyl-CoA (R09839, EC 2.3.1.223). Catalysed by 2-(1,2-epoxy-1,2-dihydrophenyl)acetyl-CoA isomerase: paaG.
7) 5-Carboxy-2-pentenoyl-CoA => (3S)-3-Hydroxyadipyl-CoA. Reaction R06942.
8) (3S)-3-Hydroxyadipyl-CoA => 3-Oxoadipyl-CoA. (3S)-3-Hydroxyadipyl-CoA + NAD+ <=> 3-Oxoadipyl-CoA + NADH + H+ (R06941, EC 1.1.1.157). Catalysed by 3-hydroxybutyryl-CoA dehydrogenase: paaH (OPV09_26355).
9) 3-Oxoadipyl-CoA => Succinyl-CoA. Reaction R00829.

[Further reactions]
- Phenylacetyl-CoA => Phenylacetic acid. Phenylacetyl-CoA + H2O <=> Phenylacetic acid + CoA (R09840, EC 3.1.2.-). Catalysed by acyl-CoA thioesterase: paaI (OPV09_26350).
- Phenylpyruvate <=> L-Phenylalanine. L-Phenylalanine + 2-Oxoglutarate <=> Phenylpyruvate + L-Glutamate (R00694, EC 2.6.1.9). Catalysed by histidinol-phosphate aminotransferase: hisC (OPV09_00535), hisC (OPV09_08005), hisC (OPV09_10340).

Name of this pathway: Phenylalanine metabolism - Janthinobacterium aestuarii
KEGG pathway jae00360
Class: Metabolism > Amino acid metabolism
